Alternate Carbon Metabolism in Vibrio natriegens NBRC 15636 = ATCC 14048 = DSM 759
Subsystem of model_VN_M9_vio-fad (27410/group-assignment-2021-group_1_vibrio_natriegens_2021), a genome-scale metabolic model of Vibrio natriegens NBRC 15636 = ATCC 14048 = DSM 759. It holds 137 reactions and 137 genes.
The model file names no subsystems; reactions are grouped by the subsystem or pathway that their identifiers have in BiGG, VMH, KEGG or MetaCyc, so a group may be only a fragment of its pathway.

1. S-Propane-1,2-diol facilitated transport (12PPDt)
   (S)-Propane-1,2-diol [extracellular space] <-> (S)-Propane-1,2-diol [cytosol]
   Genes: WP_020334318.1

2. Lacaldehyde reductase (S-propane-1,2-diol forming) (LCARS), EC 1.1.1.77
   H+ + L-Lactaldehyde + NADH <-> (S)-Propane-1,2-diol + NAD+  (cytosol)
   Genes: WP_014232080.1 or WP_020335258.1

3. 2hh24dd hydratase (2HH24DDH1)
   H2O + 2-Hydroxyhepta-2-4-dienedioate -> 2,4-Dihydroxyhept-2-enedioate  (cytosol)

4. 2,4-dihydroxyhept-2-ene-1,7-dioic acid aldolase (DHEDAA), EC 4.1.2.52
   2,4-Dihydroxyhept-2-enedioate -> Pyruvate + Succinic semialdehyde  (cytosol)
   Genes: WP_020335782.1

5. Methylisocitrate lyase (MCITL2), EC 4.1.3.30
   Methylisocitrate <-> Pyruvate + Succinate  (cytosol)
   Genes: WP_014231937.1

6. 3-oxoacid CoA-transferase (Succinyl-CoA: 3-methylbutanoate) (OCOAT2r)
   Succinyl-CoA + 3-Methylbutanoic acid <-> Succinate + Isovaleryl-CoA  (cytosol)

7. 4-methyl-2-oxopentaoate dehydrogenase (ferredoxin) (VOR1b)
   4-Methyl-2-oxopentanoate + CoA + Ferredoxin (oxidized form 4:2) <-> CO2 + H+ + Isovaleryl-CoA + Ferredoxin (reduced form 4:2)  (cytosol)

8. 3-hydroxycinnamate hydroxylase (3HCINNMH), EC 1.14.13.127
   3-hydroxycinnamic acid + H+ + NADH + O2 -> 2,3-dihydroxicinnamic acid + H2O + NAD+  (cytosol)
   Genes: WP_020333211.1

9. 2,3-dihydroxycinnamate 1,2-dioxygenase (DHCINDO), EC 1.13.11.16
   2,3-dihydroxicinnamic acid + O2 -> H+ + 2-hydroxy-6-ketononatrienedioate  (cytosol)
   Genes: WP_020333212.1

10. 2-hydroxy-6-ketononotrienedioate hydrolase (HKNTDH), EC 3.7.1.14
   H2O + 2-hydroxy-6-ketononatrienedioate -> Fumarate + H+ + 2-Oxopent-4-enoate  (cytosol)
   Genes: WP_020333213.1

11. 2-oxopent-4-enoate hydratase (OP4ENH), EC 4.2.1.80
   H2O + 2-Oxopent-4-enoate -> 4-Hydroxy-2-oxopentanoate  (cytosol)
   Genes: WP_014231727.1

12. 4-hydroxy-2-oxopentanoate aldolase (HOPNTAL), EC 4.1.3.39
   4-Hydroxy-2-oxopentanoate -> Acetaldehyde + Pyruvate  (cytosol)
   Genes: WP_020333217.1

13. Aldehyde dehydrogenase (acetaldehyde, NAD) (ALDD2x), EC 1.2.1.5
   Acetaldehyde + H2O + NAD+ -> Acetate + 2 H+ + NADH  (cytosol)
   Genes: WP_014231945.1 or WP_020333868.1 or WP_020333882.1 or WP_020335441.1 or WP_020336003.1 or WP_020336397.1

14. Aldehyde dehydrogenase (acetaldehyde, NADP) (ALDD2y), EC 1.2.1.5
   Acetaldehyde + H2O + NADP+ -> Acetate + 2 H+ + NADPH  (cytosol)
   Genes: WP_014231945.1

15. 3-(3-hydroxy-phenyl)propionate hydroxylase (3HPPPNH), EC 1.14.13.127
   3-(3-hydroxy-phenyl)propionate + H+ + NADH + O2 -> 3-(2,3-Dihydroxyphenyl)propanoate + H2O + NAD+  (cytosol)
   Genes: WP_020333211.1

16. 2,3-dihydroxypheylpropionate 1,2-dioxygenase (HPPPNDO), EC 1.13.11.16
   3-(2,3-Dihydroxyphenyl)propanoate + O2 -> H+ + 2-Hydroxy-6-oxonona-2,4-diene-1,9-dioate  (cytosol)
   Genes: WP_020333212.1

17. 2-hydroxy-6-ketonona-2,4-dienedioic acid hydrolase (HKNDDH), EC 3.7.1.14
   H2O + 2-Hydroxy-6-oxonona-2,4-diene-1,9-dioate -> H+ + 2-Oxopent-4-enoate + Succinate  (cytosol)
   Genes: WP_020333213.1

18. 5-dehydro-D-gluconate reductase (5DGLCNR), EC 1.1.1.69
   5-Dehydro-D-gluconate + H+ + NADPH <-> D-Gluconate + NADP+  (cytosol)
   Genes: WP_020334472.1

19. Gluconokinase (GNK), EC 2.7.1.12
   ATP + D-Gluconate -> 6-Phospho-D-gluconate + ADP + H+  (cytosol)
   Genes: WP_014230460.1 or WP_020333829.1

20. Arabinose-5-phosphate isomerase (A5PISO), EC 5.3.1.13
   D-Ribulose 5-phosphate <-> D-Arabinose 5-phosphate  (cytosol)
   Genes: WP_014233075.1

21. Alpha-amylase (AAMYL)
   1,4-alpha-D-glucan -> Maltohexaose  (cytosol)

22. Amylomaltase (maltohexaose) (AMALT4), EC 2.4.1.25
   Maltose + Maltohexaose -> D-Glucose + Maltoheptaose  (cytosol)
   Genes: WP_020333474.1

23. Maltodextrin glucosidase (maltoheptaose) (MLTG5), EC 3.2.1.20
   H2O + Maltoheptaose -> D-Glucose + Maltohexaose  (cytosol)
   Genes: WP_020335659.1

24. Maltodextrin glucosidase (maltohexaose) (MLTG4), EC 3.2.1.20
   H2O + Maltohexaose -> D-Glucose + Maltopentaose  (cytosol)
   Genes: WP_020335659.1

25. Amylomaltase (maltopentaose) (AMALT3), EC 2.4.1.25
   Maltose + Maltopentaose -> D-Glucose + Maltohexaose  (cytosol)
   Genes: WP_020333474.1

26. Maltodextrin phosphorylase (maltohexaose) (MLTP2), EC 2.4.1.1
   Maltohexaose + Phosphate <-> D-Glucose 1-phosphate + Maltopentaose  (cytosol)
   Genes: WP_020333475.1

27. Maltodextrin phosphorylase (maltopentaose) (MLTP1), EC 2.4.1.1
   Maltopentaose + Phosphate <-> D-Glucose 1-phosphate + Maltotetraose  (cytosol)
   Genes: WP_020333475.1

28. Maltodextrin phosphorylase (maltoheptaose) (MLTP3), EC 2.4.1.1
   Maltoheptaose + Phosphate <-> D-Glucose 1-phosphate + Maltohexaose  (cytosol)
   Genes: WP_020333475.1

29. Phosphoglucomutase (PGMT), EC 5.4.2.5
   D-Glucose 1-phosphate <-> D-Glucose 6-phosphate  (cytosol)
   Genes: WP_020333923.1 or WP_020334023.1 or WP_020334174.1 or WP_020335201.1

30. UDPglucose--hexose-1-phosphate uridylyltransferase (UGLT), EC 2.7.7.12
   Alpha-D-Galactose 1-phosphate + UDPglucose <-> D-Glucose 1-phosphate + UDPgalactose  (cytosol)
   Genes: WP_020335215.1

31. UDPglucose 4-epimerase (UDPG4E), EC 5.1.3.2
   UDPglucose <-> UDPgalactose  (cytosol)
   Genes: WP_020334887.1 or WP_020335553.1 or WP_020335756.1 or WP_020335786.1 or WP_024372884.1

32. Amylomaltase (maltotetraose) (AMALT2), EC 2.4.1.25
   Maltose + Maltotetraose -> D-Glucose + Maltopentaose  (cytosol)
   Genes: WP_020333474.1

33. Maltodextrin glucosidase (maltopentaose) (MLTG3), EC 3.2.1.74
   H2O + Maltopentaose -> D-Glucose + Maltotetraose  (cytosol)
   Genes: WP_020335659.1

34. Maltodextrin glucosidase (maltotetraose) (MLTG2)
   H2O + Maltotetraose -> D-Glucose + Maltotriose  (cytosol)
   Genes: WP_020335659.1

35. Amylomaltase (maltotriose) (AMALT1), EC 2.4.1.25
   Maltose + Maltotriose -> D-Glucose + Maltotetraose  (cytosol)
   Genes: WP_020333474.1

36. Maltodextrin glucosidase (maltotriose) (MLTG1), EC 3.2.1.20
   H2O + Maltotriose -> D-Glucose + Maltose  (cytosol)
   Genes: WP_020335659.1

37. Maltose trehalose isomerase (MTI), EC 5.4.99.16
   Trehalose <-> Maltose  (cytosol)

38. Alpha-amylase (periplasm) (AAMYLpp)
   1,4-alpha-D-glucan -> Maltohexaose  (periplasm)
   Genes: WP_020333581.1

39. Arbutin 6-phosphate glucohydrolase (AB6PGH), EC 3.2.1.86
   Arbutin 6-phosphate + H2O -> D-Glucose 6-phosphate + Hydroquinone  (cytosol)
   Genes: WP_020334099.1 or WP_020334101.1

40. N-acetylmuramate 6-phosphate hydrolase (ACM6PH), EC 4.2.1.126
   N-acetylmuramate 6-phosphate + H2O -> N-Acetyl-D-glucosamine 6-phosphate + D-Lactate  (cytosol)
   Genes: WP_020335933.1

41. N-acetylglucosamine-6-phosphate deacetylase (AGDC), EC 3.5.1.25
   N-Acetyl-D-glucosamine 6-phosphate + H2O -> Acetate + D-Glucosamine 6-phosphate  (cytosol)
   Genes: WP_014231134.1

42. Glucosamine-6-phosphate deaminase (G6PDA), EC 3.5.99.6
   D-Glucosamine 6-phosphate + H2O -> D-Fructose 6-phosphate + Ammonium  (cytosol)
   Genes: WP_014233442.1

43. D-fructose 6-phosphate phosphatase (F6PP)
   D-Fructose 6-phosphate + H2O -> D-Fructose + Phosphate  (cytosol)
   Genes: WP_020335081.1

44. Hexokinase (D-fructose:ATP) (HEX7), EC 2.7.1.4
   ATP + D-Fructose -> ADP + D-Fructose 6-phosphate + H+  (cytosol)
   Genes: WP_020333035.1

45. Mannitol-1-phosphate 5-dehydrogenase (M1PD), EC 1.1.1.17
   D-Mannitol 1-phosphate + NAD+ <-> D-Fructose 6-phosphate + H+ + NADH  (cytosol)
   Genes: WP_014230741.1

46. Sorbitol-6-phosphate dehydrogenase (SBTPD), EC 1.1.1.140
   NAD+ + D-Sorbitol 6-phosphate <-> D-Fructose 6-phosphate + H+ + NADH  (cytosol)

47. N-acetylmannosamine 6-phosphate epimerase (AMANAPEr), EC 5.1.3.9
   N-Acetyl-D-mannosamine 6-phosphate <-> N-Acetyl-D-glucosamine 6-phosphate  (cytosol)

48. Alcohol dehydrogenase (glycerol) (ALCD19), EC 1.1.1.72
   D-Glyceraldehyde + H+ + NADH <-> Glycerol + NAD+  (cytosol)
   Genes: WP_020335086.1 or WP_020335343.1 or WP_020336027.1 or WP_020336063.1

49. Glycerol kinase (GLYK), EC 2.7.1.30
   ATP + Glycerol -> ADP + Glycerol 3-phosphate + H+  (cytosol)
   Genes: WP_014232826.1

50. Glycerol-3-phosphate dehydrogenase (NADP) (G3PD2), EC 1.1.1.94
   Glycerol 3-phosphate + NADP+ <-> Dihydroxyacetone phosphate + H+ + NADPH  (cytosol)
   Genes: WP_020336194.1

51. Alkaline phosphatase (ALKP), EC 3.1.3.2
   Dihydroxyacetone phosphate + H2O -> Dihydroxyacetone + Phosphate  (cytosol)
   Genes: WP_020334555.1

52. Dihydroxyacetone phosphotransferase (DHAPT), EC 2.7.1.121
   Dihydroxyacetone + Phosphoenolpyruvate -> Dihydroxyacetone phosphate + Pyruvate  (cytosol)
   Genes: WP_005382043.1 and WP_020333346.1

53. L-fuculose 1-phosphate aldolase (FCLPA), EC 4.1.2.17
   L-Fuculose 1-phosphate <-> Dihydroxyacetone phosphate + L-Lactaldehyde  (cytosol)
   Genes: WP_014233919.1 or WP_020335087.1 or WP_020336028.1

54. Rhamnulose-1-phosphate aldolase (RMPA), EC 4.1.2.19
   L-Rhamnulose 1-phosphate <-> Dihydroxyacetone phosphate + L-Lactaldehyde  (cytosol)
   Genes: WP_020333668.1

55. Tagatose-bisphosphate aldolase (TGBPA), EC 4.1.2.40
   D-Tagatose 1,6-biphosphate <-> Dihydroxyacetone phosphate + Glyceraldehyde 3-phosphate  (cytosol)

56. Lactaldehyde dehydrogenase (LCADi), EC 1.2.1.22
   H2O + L-Lactaldehyde + NAD+ -> 2 H+ + L-Lactate + NADH  (cytosol)
   Genes: WP_014231945.1 or WP_014232554.1 or WP_020335441.1 or WP_020336063.1 or WP_020336397.1

57. Glycerol-3-phosphatase (G3PT), EC 3.1.3.21
   Glycerol 3-phosphate + H2O -> Glycerol + Phosphate  (cytosol)
   Genes: WP_020335081.1

58. Alcohol dehydrogenase (butanol) (ALCD4), EC 1.1.1, 1.1.1.-
   NAD+ + Butanol <-> Butanal + H+ + NADH  (cytosol)
   Genes: WP_020336027.1

59. Aldehyde dehydrogenase (butanal, NAD) (ALDD4)
   Butanal + H2O + NAD+ -> Butyrate (n-C4:0) + 2 H+ + NADH  (cytosol)
   Genes: WP_020335441.1

60. Acetyl-CoA:butyrate-CoA transferase (BUTCT), EC 2.8.3.8
   Acetyl-CoA + Butyrate (n-C4:0) -> Acetate + Butanoyl-CoA  (cytosol)
   Genes: WP_020334788.1

61. Fatty acid oxidation (Butanoyl-CoA ) (FAO4)
   Butanoyl-CoA + FAD + H2O + NAD+ -> Acetoacetyl-CoA + FADH2 + H+ + NADH  (cytosol)
   Genes: WP_014230439.1 and WP_020335125.1

62. Aldehyde dehydrogenase (propanal, NADP) (ALDD3y)
   H2O + NADP+ + Propanal -> 2 H+ + NADPH + Propionate (n-C3:0)  (cytosol)
   Genes: WP_014231945.1

63. Acetate-CoA ligase (ADP-forming) (ACCOAL), EC 6.2.1.13
   ATP + CoA + Propionate (n-C3:0) -> ADP + Phosphate + Propanoyl-CoA  (cytosol)
   Genes: WP_020336224.1

64. 2-methylcitrate synthase (MCITS), EC 2.3.3.5
   H2O + Oxaloacetate + Propanoyl-CoA -> 2-Methylcitrate + CoA + H+  (cytosol)
   Genes: WP_020336340.1

65. 2-methylcitrate dehydratase (MCITD), EC 4.2.1.79
   2-Methylcitrate -> Cis-2-Methylaconitate + H2O  (cytosol)

66. 2-methylisocitrate dehydratase (MICITDr), EC 4.2.1.99
   Cis-2-Methylaconitate + H2O <-> Methylisocitrate  (cytosol)
   Genes: WP_020333930.1 or WP_020336339.1

67. Phosphate acetyltransferase (PTA2), EC 2.3.1.8
   Phosphate + Propanoyl-CoA -> CoA + Propanoyl phosphate  (cytosol)
   Genes: WP_014232520.1 or WP_020335188.1

68. Propionate kinase (PPAKr), EC 2.7.2.15
   ADP + Propanoyl phosphate <-> ATP + Propionate (n-C3:0)  (cytosol)
   Genes: WP_020336024.1

69. Allantoate amidohydrolase (ALLTAMH), EC 3.5.3.9
   Allantoate + 2 H+ + 2 H2O -> CO2 + 2 Ammonium + (-)-Ureidoglycolate  (cytosol)
   Genes: WP_020333208.1

70. L-fucose isomerase (ARABDI), EC 5.3.1.3
   D Arabinose <-> D-Ribulose  (cytosol)
   Genes: WP_014232976.1 or WP_020336030.1

71. L-arabinose isomerase (ARAI), EC 5.3.1.4
   L-Arabinose <-> L-Ribulose  (cytosol)
   Genes: WP_020335001.1

72. L-ribulokinase (L-ribulose) (RBK_L1), EC 2.7.1.16
   ATP + L-Ribulose -> ADP + H+ + L-Ribulose 5-phosphate  (cytosol)
   Genes: WP_020334999.1

73. L-ribulose-phosphate 4-epimerase (RBP4E), EC 5.1.3.4
   L-Ribulose 5-phosphate <-> D-Xylulose 5-phosphate  (cytosol)
   Genes: WP_020335087.1 or WP_167351929.1

74. Arginine deiminase (ARGDr), EC 3.5.3.6
   L-Arginine + H2O -> L-Citrulline + Ammonium  (cytosol)
   Genes: WP_020334482.1

75. L-ascorbate 6-phosphate lactonase (ASCBPL), EC 3.1.1.-
   L-ascorbate-6-phosphate + H2O -> 3-keto-L-gulonate-6-phosphate + H+  (cytosol)
   Genes: WP_020335260.1

76. 3-keto-L-gulonate 6-phosphate decarboxylase (KG6PDC), EC 4.1.1.85
   3-keto-L-gulonate-6-phosphate + H+ -> CO2 + L-Xylulose 5-phosphate  (cytosol)

77. L-xylulose 5-phosphate 3-epimerase (X5PL3E), EC 5.1.3.22
   L-Xylulose 5-phosphate -> L-Ribulose 5-phosphate  (cytosol)
   Genes: WP_167351929.1

78. 6-phospho-beta-glucosidase (BGLA1)
   H2O + 6pgg c -> D-Glucose 6-phosphate + D-Glucose  (cytosol)
   Genes: WP_020334101.1

79. 3,5-cyclic-nucleotide phosphodiesterase (CDGUNPD)
   H2O + Cyclic diguanosine monophosphate -> H+ + 5-Phosphoguanylyl(3->5)guanosine  (cytosol)
   Genes: WP_014232670.1 or WP_020332953.1 or WP_020333442.1 or WP_020333757.1 or WP_020334471.1 or WP_020335031.1 or WP_020335418.1 or WP_020335858.1 or WP_020336274.1

80. Diacetylchitobiose-6-phosphate hydrolase (DC6PH)
   Diacetylchitobiose-6-phosphate + H2O -> N-Acetyl-D-glucosamine + N-Acetyl-D-glucosamine 6-phosphate  (cytosol)

81. 2-dehydro-3-deoxygluconokinase (DDGLK), EC 2.7.1.45
   2-Dehydro-3-deoxy-D-gluconate + ATP -> 2-Dehydro-3-deoxy-D-gluconate 6-phosphate + ADP + H+  (cytosol)
   Genes: WP_020335091.1

82. D(-)-tartrate dehydratase (DTARTD), EC 4.2.1.81
   D-tartrate -> H2O + Oxaloacetate  (cytosol)
   Genes: WP_014232353.1

83. L-fucose isomerase (FCI), EC 5.3.1.3
   L-Fucose <-> L-fuculose  (cytosol)
   Genes: WP_020336030.1

84. L-fuculokinase (FCLK), EC 2.7.1.51
   ATP + L-fuculose -> ADP + L-Fuculose 1-phosphate + H+  (cytosol)
   Genes: WP_020336029.1

85. Beta-fructofuranosidase (FFSD), EC 3.2.1.26
   H2O + Sucrose 6-phosphate -> D-Fructose + D-Glucose 6-phosphate  (cytosol)
   Genes: WP_020333034.1

86. Fructose-1-phosphate kinase (FRUK), EC 2.7.1.56
   ATP + D-Fructose 1-phosphate -> ADP + D-Fructose 1,6-bisphosphate + H+  (cytosol)
   Genes: WP_014234294.1

87. Glycerol-2-phosphate phosphatase (G2PP), EC 3.1.3.19
   Glycerol 2-phosphate + H2O -> Glycerol + Phosphate  (cytosol)
   Genes: WP_014230926.1

88. Aldose-1-epimerase (GALM2pp), EC 5.1.3.3
   Beta D-Galactose -> D-Galactose  (periplasm)
   Genes: WP_020335003.1 or WP_024373004.1

89. A-galactosidase (melibiose) (GALS3), EC 3.2.1.22
   H2O + Melibiose -> D-Galactose + D-Glucose  (cytosol)
   Genes: WP_020332962.1 or WP_020335659.1 or WP_020335963.1

90. Galactokinase (GALKr), EC 2.7.1.6
   ATP + D-Galactose <-> ADP + Alpha-D-Galactose 1-phosphate + H+  (cytosol)
   Genes: WP_020335214.1

91. Galactitol-1-phosphate dehydrogenase (GLTPD), EC 1.1.1.251, 1.1.1.
   Galactitol 1-phosphate + NAD+ <-> H+ + NADH + D-Tagatose 6-phosphate  (cytosol)

92. Phosphofructokinase (PFK_2), EC 2.7.1.56
   ATP + D-Tagatose 6-phosphate -> ADP + H+ + D-Tagatose 1,6-biphosphate  (cytosol)
   Genes: WP_014233238.1 or WP_014234294.1

93. Hydroxypyruvate isomerase (HPYRI), EC 5.3.1.22
   Hydroxypyruvate <-> 2-Hydroxy-3-oxopropanoate  (cytosol)
   Genes: WP_020333746.1

94. Tartronate semialdehyde reductase (TRSARr), EC 1.1.1.60
   2-Hydroxy-3-oxopropanoate + H+ + NADH <-> (R)-Glycerate + NAD+  (cytosol)
   Genes: WP_014233917.1

95. Hydroxypyruvate reductase (NADH) (HPYRRx), EC 1.1.1.81
   H+ + Hydroxypyruvate + NADH -> (R)-Glycerate + NAD+  (cytosol)
   Genes: WP_020334492.1 or WP_020334702.1

96. Hydroxypyruvate reductase (NADPH) (HPYRRy), EC 1.1.1.81
   H+ + Hydroxypyruvate + NADPH -> (R)-Glycerate + NADP+  (cytosol)
   Genes: WP_020334702.1

97. Ketoinositol reductase (INOSR)
   Myo-Inositol + NADP+ <-> H+ + NADPH + 2-Inosose  (cytosol)
   Genes: WP_020334126.1

98. B-galactosidase (LACZ), EC 3.2.1.23
   H2O + Lactose -> D-Galactose + D-Glucose  (cytosol)
   Genes: WP_024372634.1

99. Lyxose isomerase (LYXI), EC 5.3.1.-
   L-Lyxose -> L-Xylulose  (cytosol)
   Genes: WP_020333670.1

100. L-xylulokinase (XYLK2), EC 2.7.1.53
   ATP + L-Xylulose -> ADP + H+ + L-Xylulose 5-phosphate  (cytosol)
   Genes: WP_020334999.1

101. 2-O-alpha-mannosyl-6-phosphate-D-glycerate hydrolase (MANPGH), EC 3.2.1.170
   H2O + 2(alpha-D-Mannosyl-6-phosphate)-D-glycerate -> (R)-Glycerate + D-Mannose 6-phosphate  (cytosol)

102. Mannose 6-phosphate phosphatase (MN6PP)
   H2O + D-Mannose 6-phosphate -> D-Mannose + Phosphate  (cytosol)
   Genes: WP_020335081.1

103. Phosphomannomutase (PMANM), EC 5.4.2.8
   D-Mannose 1-phosphate <-> D-Mannose 6-phosphate  (cytosol)
   Genes: WP_020333923.1 or WP_020335303.1

104. 2-Oxobutanoate formate lyase (OBTFL), EC 2.3.1.54
   2-Oxobutanoate + CoA -> Formate + Propanoyl-CoA  (cytosol)
   Genes: WP_014230835.1 or WP_014231297.1 or WP_020332855.1 or (WP_014230835.1 and WP_014231297.1) or (WP_014231297.1 and WP_020332855.1) or (WP_014230835.1 and WP_014231297.1 and WP_020332855.1)

105. Phenylacetate-CoA ligase (PACCOAL), EC 6.2.1.30
   ATP + CoA + Phenylacetic acid -> AMP + Phenylacetyl-CoA + Diphosphate  (cytosol)
   Genes: WP_020333764.1 or WP_020334282.1

106. Ring 1,2-phenylacetyl-CoA epoxidase (NADPH) (PACCOAE)
   H+ + NADPH + O2 + Phenylacetyl-CoA -> H2O + NADP+ + Ring 1,2-epoxyphenylacetyl-CoA  (cytosol)
   Genes: (WP_020334268.1 and WP_020334269.1 and WP_020334270.1 and WP_020334272.1) or (WP_020334267.1 and WP_020334268.1 and WP_020334269.1 and WP_020334270.1 and WP_020334272.1)

107. Ring 1,2-epoxyphenylacetyl-CoA isomerase (oxepin-CoA forming) (REPHACCOAI)
   Ring 1,2-epoxyphenylacetyl-CoA <-> 2-oxepin-2(3H)-ylideneacetyl-CoA  (cytosol)
   Genes: WP_020334275.1

108. Oxepin-CoA hydrolase/ 3-oxo-5,6-dehydrosuberyl-CoA semialdehyde dehydrogenase (NADP+) (OXCOAHDH)
   2-oxepin-2(3H)-ylideneacetyl-CoA + 2 H2O + NADP+ -> 3-oxo-5,6-dehydrosuberyl-CoA + 2 H+ + NADPH  (cytosol)
   Genes: WP_020334266.1

109. 3-oxo-5,6-dehydrosuberyl-CoA thiolase (OXDHCOAT), EC 2.3.1.223
   3-oxo-5,6-dehydrosuberyl-CoA + CoA -> 2,3-dehydroadipyl-CoA + Acetyl-CoA  (cytosol)
   Genes: WP_020334275.1 and WP_061778630.1

110. 2,3-dehydroadipyl-CoA hydratase (DHACOAH), EC 4.2.1.17
   2,3-dehydroadipyl-CoA + H2O <-> (3S)-3-Hydroxyadipyl-CoA  (cytosol)
   Genes: WP_014230439.1 or WP_020334274.1 or WP_020334579.1

111. 3-hydroxyadipyl-CoA dehydrogenase (NAD+) (HADPCOADH3), EC 1.1.1.35
   (3S)-3-Hydroxyadipyl-CoA + NAD+ <-> H+ + NADH + 3-Oxoadipyl-CoA  (cytosol)
   Genes: WP_020334276.1

112. Acetyl-CoA:acetoacetyl-CoA transferase (ACACCT), EC 2.8.3.8
   Acetoacetate + Acetyl-CoA -> Acetoacetyl-CoA + Acetate  (cytosol)
   Genes: WP_020334788.1

113. Acetyl-CoA:hexanoate-CoA transferase (HXCT), EC 2.8.3.8
   Acetyl-CoA + Hexanoate (n-C6:0) -> Acetate + Hexanoyl-CoA (n-C6:0CoA)  (cytosol)
   Genes: WP_020334788.1

114. Phosphoglycolate phosphatase (PGLYCP), EC 3.1.3.18
   2-Phosphoglycolate + H2O -> Glycolate + Phosphate  (cytosol)
   Genes: WP_020335201.1 or WP_020336179.1 or WP_020336242.1

115. Glycolate oxidase (GLYCTO3)
   Glycolate + Menaquinone 8 -> Glyoxylate + Menaquinol 8  (cytosol)
   Genes: WP_020333024.1

116. Phosphopentomutase (PPM), EC 5.4.2, 5.4.2.2, 5.4.2.7
   Alpha-D-Ribose 1-phosphate <-> Alpha-D-Ribose 5-phosphate  (cytosol)
   Genes: WP_020333923.1 or WP_020334468.1 or WP_020335303.1

117. Ribose 5-phosphate phosphatase (R5PP)
   H2O + Alpha-D-Ribose 5-phosphate -> Phosphate + D-Ribose  (cytosol)
   Genes: WP_020335081.1

118. Ribokinase (RBK), EC 2.7.1.15
   ATP + D-Ribose -> ADP + H+ + Alpha-D-Ribose 5-phosphate  (cytosol)
   Genes: WP_020334736.1

119. Phosphopentomutase 2 (deoxyribose) (PPM2), EC 5.4.2.7
   2-Deoxy-D-ribose 1-phosphate <-> 2-Deoxy-D-ribose 5-phosphate  (cytosol)
   Genes: WP_020334468.1

120. Deoxyribose-phosphate aldolase (DRPA), EC 4.1.2.4
   2-Deoxy-D-ribose 5-phosphate -> Acetaldehyde + Glyceraldehyde 3-phosphate  (cytosol)
   Genes: WP_014232867.1

121. Phenylpropanoate Dioxygenase (PPPNDO), EC 1.14.12.19
   H+ + NADH + O2 + Phenylpropanoate -> Cis-3-(3-carboxyethyl)-3,5-cyclohexadiene-1,2-diol + NAD+  (cytosol)
   Genes: (WP_020333180.1 and WP_020333182.1 and WP_020333183.1) or (WP_020333180.1 and WP_020333182.1 and WP_020333184.1) or (WP_020333180.1 and WP_020333182.1 and WP_020333183.1 and WP_020333184.1)

122. 2,3-dihydroxyphenylpropionate dehydrogenase (DHPPD), EC 1.3.1.87
   Cis-3-(3-carboxyethyl)-3,5-cyclohexadiene-1,2-diol + NAD+ -> 3-(2,3-Dihydroxyphenyl)propanoate + H+ + NADH  (cytosol)
   Genes: WP_020333181.1

123. L-rhamnose isomerase (RMI), EC 5.3.1.14
   L-Rhamnose <-> L-Rhamnulose  (cytosol)
   Genes: WP_020333670.1

124. Rhamnulokinase (RMK), EC 2.7.1.5
   ATP + L-Rhamnulose -> ADP + H+ + L-Rhamnulose 1-phosphate  (cytosol)
   Genes: WP_020333671.1

125. Sucrose hydrolyzing enzyme (SUCR), EC 3.2.1.48
   H2O + Sucrose -> D-Fructose + D-Glucose  (cytosol)
   Genes: WP_020333034.1

126. Trehalose-6-phosphate hydrolase (TRE6PH), EC 3.2.1.93
   H2O + Alpha,alpha'-Trehalose 6-phosphate -> D-Glucose 6-phosphate + D-Glucose  (cytosol)
   Genes: WP_020333716.1

127. UDP-N-acetyl-D-galactosamine pyrophosphohydrolase (periplasm) (UACGALPpp), EC 3.6.1.45
   H2O + UDP-N-acetyl-D-galactosamine -> N-Acetyl-D-galactosamine 1-phosphate + 2 H+ + UMP  (periplasm)
   Genes: WP_168165656.1

128. UDP-N-acetyl-D-glucosamine pyrophosphohydrolase (periplasm) (UACGAMPpp), EC 3.6.1.45
   H2O + UDP-N-acetyl-D-glucosamine -> N-Acetyl-D-glucosamine 1-phosphate + 2 H+ + UMP  (periplasm)
   Genes: WP_168165656.1

129. UDPgalactose pyrophosphohydrolase (UDPGALPpp), EC 3.6.1.45
   H2O + UDPgalactose -> Alpha-D-Galactose 1-phosphate + 2 H+ + UMP  (periplasm)
   Genes: WP_168165656.1

130. UDPglucose pyrophosphohydrolase (UDPGPpp), EC 3.6.1.9
   H2O + UDPglucose -> D-Glucose 1-phosphate + 2 H+ + UMP  (periplasm)
   Genes: WP_168165656.1

131. UDP-D-glucuronate pyrophosphohydrolase (periplasm) (UGLCURPpp)
   H2O + UDP-D-glucuronate -> D-Glucuronate 1-phosphate + 2 H+ + UMP  (periplasm)
   Genes: WP_168165656.1

132. Xylose isomerase (XYLI1), EC 5.3.1.5
   D-Xylose <-> D-Xylulose  (cytosol)

133. Xylulokinase (XYLK), EC 2.7.1.17
   ATP + D-Xylulose -> ADP + H+ + D-Xylulose 5-phosphate  (cytosol)
   Genes: WP_020334999.1 or WP_020335203.1

134. Gamma-glutamyl-gamma aminobutyric acid dehydrogenase (GGGABADr), EC 1.2.1.-
   Gamma-glutamyl-gamma-butyraldehyde + H2O + NADP+ <-> Gamma-glutamyl-gamma aminobutyric acid + 2 H+ + NADPH  (cytosol)
   Genes: WP_020336397.1

135. Gamma-glutamyl-gamma-aminobutyric acid hydrolase (GGGABAH), EC 3.5.1.94
   Gamma-glutamyl-gamma aminobutyric acid + H2O -> 4-Aminobutanoate + L-Glutamate  (cytosol)
   Genes: WP_014232025.1

136. Gamma glutamyl putrescine synthase (GGPTRCS), EC 6.3.1.11
   ATP + L-Glutamate + Putrescine -> ADP + Gamma-glutamyl-putrescine + H+ + Phosphate  (cytosol)
   Genes: WP_020336398.1

137. Gamma glutamyl putrescine oxidase (GGPTRCO)
   Gamma-glutamyl-putrescine + H2O + O2 -> Gamma-glutamyl-gamma-butyraldehyde + Hydrogen peroxide + Ammonium  (cytosol)
   Genes: WP_020336396.1

Genes: WP_020334318.1, WP_020333211.1, WP_020334472.1, WP_014233075.1, WP_020333581.1, WP_020334099.1, WP_020334101.1, WP_020334788.1, WP_020336224.1, WP_020335933.1, WP_014231134.1, WP_020335086.1, WP_020335343.1, WP_020336027.1, WP_020336063.1, WP_014231945.1, WP_020333868.1, WP_020333882.1, WP_020335441.1, WP_020336003.1, WP_020336397.1, WP_020334555.1, WP_020333208.1, WP_020333474.1, WP_014232976.1, WP_020336030.1, WP_020335001.1, WP_020334482.1, WP_020335260.1, WP_014232670.1, WP_020332953.1, WP_020333442.1, WP_020333757.1, WP_020334471.1, WP_020335031.1, WP_020335418.1, WP_020335858.1, WP_020336274.1, WP_020335091.1, WP_014230439.1, WP_020334274.1, WP_020334579.1, WP_005382043.1, WP_020333346.1, WP_020333212.1, WP_020335782.1, WP_020333181.1, WP_014232867.1, WP_014232353.1, WP_020335081.1, WP_020335125.1, WP_020336029.1, WP_014233919.1, WP_020335087.1, WP_020336028.1, WP_020333034.1, WP_014234294.1, WP_014230926.1, WP_020336194.1, WP_014233442.1, WP_020335214.1, WP_020335003.1, WP_024373004.1, WP_020332962.1, WP_020335659.1, WP_020335963.1, WP_014232025.1, WP_020336396.1, WP_020336398.1, WP_020333024.1, WP_014232826.1, WP_014230460.1, WP_020333829.1, WP_020334276.1, WP_020333035.1, WP_020333213.1, WP_020333217.1, WP_020333746.1, WP_020334492.1, WP_020334702.1, WP_020334126.1, WP_024372634.1, WP_014232554.1, WP_014232080.1, WP_020335258.1, WP_020333670.1, WP_014230741.1, WP_014231937.1, WP_020336340.1, WP_020333930.1, WP_020336339.1, WP_020333475.1, WP_014230835.1, WP_014231297.1, WP_020332855.1, WP_014231727.1, WP_020334266.1, WP_020334275.1, WP_061778630.1, WP_020334268.1, WP_020334269.1, WP_020334270.1, WP_020334272.1, WP_020334267.1, WP_020333764.1, WP_020334282.1, WP_014233238.1, WP_020335201.1, WP_020336179.1, WP_020336242.1, WP_020333923.1, WP_020334023.1, WP_020334174.1, WP_020335303.1, WP_020336024.1, WP_020334468.1, WP_020333180.1, WP_020333182.1, WP_020333183.1, WP_020333184.1, WP_014232520.1, WP_020335188.1, WP_020334736.1, WP_020334999.1, WP_167351929.1, WP_020333671.1, WP_020333668.1, WP_020333716.1, WP_014233917.1, WP_168165656.1, WP_020334887.1, WP_020335553.1, WP_020335756.1, WP_020335786.1, WP_024372884.1, WP_020335215.1, WP_020335203.1